# Folate transport and metabolism - Arcobacter venerupis
KEGG pathway avp04981
Organism: Arcobacter venerupis (Prokaryotes > Bacteria > Campylobacterota > Arcobacter)
Genes are placed on KEGG's reference pathway by orthology. The organism may not use every step.
Class: Organismal Systems > Digestive system

Genes:
  fau (AVENP_2019): 5-formyltetrahydrofolate cycloligase [K01934; EC 6.3.3.2]
  glyA1 (AVENP_0909): serine hydroxymethyltransferase [K00600; EC 2.1.2.1]
  glyA2 (AVENP_1185): serine hydroxymethyltransferase [K00600; EC 2.1.2.1]
  mmuM (AVENP_1361): homocysteine S-methyltransferase [K00547; EC 2.1.1.10]
  metH (AVENP_0201): cobalamin-dependent methionine synthase [K00548; EC 2.1.1.13]
